Gut microbiome atlas model msp_0750, a genome-scale metabolic model of unclassified Lachnoclostridium (metagenomic species pangenome msp_0750): subsystems with one or two reactions
The model file names no subsystems; reactions are grouped by the subsystem or pathway that their identifiers have in BiGG, VMH, KEGG or MetaCyc, so a group may be only a fragment of its pathway.

(aminomethyl)phosphonate degradation
1. Pyrophosphate phosphohydrolase (rxn00001), EC 3.6.1.1
   H2O + PPi => 2 Phosphate + 2 H+  (cytosol)

pyruvate fermentation to acetate and lactate I
1. pyruvate:NAD+ 2-oxidoreductase (CoA-acetylating) (rxn00154), EC 1.2.4.1, 1.8.1.4, 2.3.1.12, 1.2.1.51
   NAD + CoA + Pyruvate => NADH + CO2 + Acetyl-CoA  (cytosol)

superoxide radicals degradation
1. Superoxide:superoxide oxidoreductase (rxn00206), EC 1.15.1.1
   2 O2- => O2 + H2O2  (cytosol)

glucose and glucose-1-phosphate degradation
1. D-Glucose-1-phosphate phosphohydrolase (rxn00221), EC 3.1.3.10
   H2O + Glucose-1-phosphate => Phosphate + D-Glucose + H+  (cytosol)

S-methyl-5-thio-alpha-D-ribose 1-phosphate degradation II
1. O-Acetyl-L-homoserine acetate-lyase (adding methanethiol) (rxn00453), EC 2.5.1.49, 4.2.99.10
   MTTL + O-Acetyl-L-homoserine => Acetate + L-Methionine + H+  (cytosol)

guaiacol biosynthesis
1. S-Adenosyl-L-methionine:catechol O-methyltransferase (rxn00596), EC 2.1.1.6
   S-Adenosyl-L-methionine + Catechol => S-Adenosyl-homocysteine + H+ + Guaiacol  (cytosol)

Folate biosynthesis
1. Tetrahydrofolate:L-glutamate gamma-ligase (ADP-forming) (rxn00689), EC 6.3.2.17
   ATP + L-Glutamate + Tetrahydrofolate => ADP + Phosphate + H+ + THF-L-glutamate  (cytosol)
2. 7,8-dihydropteroate:L-glutamate ligase (ADP-forming) (rxn01603), EC 6.3.2.12, 6.3.2.17
   ATP + L-Glutamate + Dihydropteroate => ADP + Phosphate + H+ + Dihydrofolate  (cytosol)

glycerol degradation V
1. Phosphoenolpyruvate:glycerone phosphotransferase (rxn00745), EC 2.7.1.121
   Phosphoenolpyruvate + Glycerone => Pyruvate + Glycerone-phosphate  (cytosol)

Carbon fixation in photosynthetic organisms
1. D-Fructose 6-phosphate:D-glyceraldehyde-3-phosphate glycolaldehyde (rxn00785), EC 2.2.1.1
   D-fructose-6-phosphate + Glyceraldehyde3-phosphate <=> D-Xylulose5-phosphate + D-Erythrose4-phosphate  (cytosol)
2. Sedoheptulose 1,7-bisphosphate D-glyceraldehyde-3-phosphate-lyase (rxn01334), EC 4.1.2.13
   Sedoheptulose 1,7-bisphosphate <=> Glycerone-phosphate + D-Erythrose4-phosphate  (cytosol)

Inositol phosphate metabolism
1. myo-Inositol 1-phosphate phosphahydrolase (rxn00881), EC 3.1.3.25
   H2O + Inositol 1-phosphate => Phosphate + H+ + L-Inositol  (cytosol)
2. myo-Inositol 4-phosphate phosphahydrolase (rxn00882), EC 3.1.3.25
   H2O + Inositol 4-phosphate => Phosphate + H+ + L-Inositol  (cytosol)

succinoglycan biosynthesis
1. UDP galactose:undecaprenyl-phosphate galactose phosphotransferase (rxn01119), EC 2.7.8.6
   UDP-galactose + Undecaprenylphosphate <=> UMP + alpha-D-Galactosyl-diphosphoundecaprenol  (cytosol)

4-hydroxyphenylacetate degradation
1. 4-hydroxy-2-oxo-heptandioate succinate semialdehyde-lyase (rxn01202), EC 4.1.2.-
   4-Hydroxy-2-ketopimelate <=> Pyruvate + 4-Oxobutanoate  (cytosol)

L-idonate degradation
1. D-Gluconate:NAD+ 5-oxidoreductase (rxn01276), EC 1.1.1.69
   NADH + H+ + 5-Dehydrogluconate => NAD + GLCN  (cytosol)
2. D-Gluconate:NADP+ 5-oxidoreductase (rxn01278), EC 1.1.1.69
   NADPH + H+ + 5-Dehydrogluconate => NADP + GLCN  (cytosol)

sedoheptulose bisphosphate bypass
1. ATP:Sedoheptulose 7-phosphate 1-phosphotransferase (rxn01343), EC 2.7.1.11
   ATP + Sedoheptulose7-phosphate => ADP + Sedoheptulose 1,7-bisphosphate  (cytosol)

C5-Branched dibasic acid metabolism
1. cis-Aconitate carboxy-lyase (rxn01605), EC 4.1.1.6
   H+ + cis-Aconitate => CO2 + Itaconate  (cytosol)
2. L-Citramalyl-CoA hydro-lyase (rxn01805), EC 4.2.1.56
   L-Citramalyl-CoA <=> H2O + Itaconyl-CoA  (cytosol)

L-lysine biosynthesis I
1. L-Aspartate-4-semialdehyde hydro-lyase (adding pyruvate and (rxn01644), EC 4.2.1.52
   Pyruvate + L-Aspartate4-semialdehyde => 2 H2O + H+ + Dihydrodipicolinate  (cytosol)

D-Glutamine and D-glutamate metabolism
1. UDP-N-acetylmuramate:L-alanine ligase (ADP-forming) (rxn02286), EC 6.3.2.8
   ATP + L-Alanine + UDP-MurNAc => ADP + Phosphate + H+ + UDP-N-acetylmuramoyl-L-alanine  (cytosol)
2. UDP-N-acetylmuramoyl-L-alanine:D-glutamate ligase(ADP-forming) (rxn02008), EC 6.3.2.9
   ATP + D-Glutamate + UDP-N-acetylmuramoyl-L-alanine => ADP + Phosphate + H+ + UDP-N-acetylmuramoyl-L-alanyl-D-glutamate  (cytosol)

Tropane, piperidine and pyridine alkaloid biosynthesis
1. pseudotropine:NADP+ 3-oxidoreductase (rxn02033), EC 1.1.1.206, 1.1.1.236
   NADPH + H+ + Tropinone => NADP + Tropine  (cytosol)
2. (E)-cinnamoyl-CoA:(R)-phenyllactate CoA-transferase (rxn07603), EC 2.8.3.17
   PLCT + (E)-Cinnamoyl-CoA <=> (E)-Cinnamate + (R)-Phenyllactyl-CoA  (cytosol)

superpathway of pentose and pentitol degradation
1. D-Arabinonate hydro-lyase (rxn02172), EC 4.2.1.5
   D-Arabinonate => H2O + 2-Dehydro-3-deoxy-D-xylonate  (cytosol)

methylglyoxal degradation VI
1. (R)-Propane-1,2-diol:NAD+ oxidoreductase (rxn02209), EC 1.1.1.77
   NADH + H+ + D-Lactaldehyde => NAD + (R)-1,2-Propanediol  (cytosol)

gallate degradation II
1. Gallate:oxygen 3,4-oxidoreductase (decyclizing) (rxn02532), EC 1.13.11.3
   O2 + Gallate => H2O + H+ + 2-Pyrone-4,6-dicarboxylate  (cytosol)

superpathway of seleno-compound metabolism
1. O3-Acetyl-L-serine acetate-lyase (adding hydrogen sulfide) (rxn02571), EC 2.5.1.47
   O-Acetyl-L-serine + Selenide <=> Acetate + H+ + Selenocysteine  (cytosol)

Steroid biosynthesis
1. S-Adenosyl-L-methionine:zymosterol C-methyltransferase (rxn03063), EC 2.1.1.41
   S-Adenosyl-L-methionine + Zymosterol => S-Adenosyl-homocysteine + H+ + Fecosterol  (cytosol)
2. rxn07312, EC 2.1.1.41
   S-Adenosyl-L-methionine + Cycloartenol => S-Adenosyl-homocysteine + H+ + 24-Methylenecycloartanol  (cytosol)

lactose degradation II
1. 3-Ketolactose galactohydrolase (rxn03273), EC 3.2.1.23
   H2O + 3-Ketolactose => beta-D-Glucose + 3-Keto-beta-D-galactose  (cytosol)

Phenylpropanoid biosynthesis
1. beta-D-Glucosyl-2-coumarinate glucohydrolase (rxn03402), EC 3.2.1.21
   H2O + beta-D-Glucosyl-2-coumarinate => D-Glucose + 2-Coumarinate  (cytosol)
2. S-adenosyl-L-methionine:caffeoyl-CoA 3-O-methyltransferase (rxn04432), EC 2.1.1.104
   S-Adenosyl-L-methionine + 5-Hydroxyferuloyl-CoA <=> S-Adenosyl-homocysteine + H+ + Sinapoyl-CoA  (cytosol)

Aminobenzoate degradation
1. NADPH:p-benzoquinone oxidoreductase (rxn03558), EC 1.6.5.6, 1.6.5.2
   NADPH + H+ + Chinone => NADP + Quinol  (cytosol)
2. Nitrile aminohydrolase (rxn03870), EC 3.5.5.1
   2 H2O + Cyanobenzene <=> NH3 + Benzoate  (cytosol)

Dioxin degradation
1. 2-Hydroxy-6-oxo-(2'-aminophenyl)-hexa-2,4-dienoate benzoylhydrolase (rxn03666), EC 3.7.1.-
   H2O + 2-Hydroxy-6-oxo-(2'-aminophenyl)-hexa-2,4-dienoate => H+ + Anthranilate + Oxopent-4-enoate  (cytosol)

poly(ribitol phosphate) wall teichoic acid biosynthesis I (B. subtilis)
1. UDP-N-acetyl-D-mannosamine:N-acetyl-beta-D- (rxn03852), EC 2.4.1.187
   UDP-N-acetyl-D-mannosamine + Undecaprenyl diphospho N-acetyl-glucosamine <=> UDP + N-Acetyl-beta-D-mannosaminyl-1,4-N-acetyl-D- glucosaminyldiphosphoundecaprenol  (cytosol)

unsaturated, even numbered fatty acid beta-oxidation
1. rxn03874, EC 4.2.1.17
   H2O + Crotonyl-CoA <=> 3-Hydroxybutanoyl-CoA  (cytosol)

Butirosin and neomycin biosynthesis
1. FMNH2:NAD+ oxidoreductase (rxn03974), EC 1.5.1.29
   NADH + FMN + H+ => NAD + FMNH2  (cytosol)
2. FMNH2:NADP+ oxidoreductase (rxn03975), EC 1.5.1.29
   NADPH + FMN + H+ => NADP + FMNH2  (cytosol)

Xylene degradation
1. 2-Hydroxy-5-methyl-cis,cis-muconic-semialdehyde formylhydrolase (rxn04096), EC 3.7.1.9
   H2O + 2-Hydroxy-5-methyl-cis,cis-muconic semialdehyde => Formate + H+ + 2-Hydroxy-cis-hex-2,4-dienoate  (cytosol)

Biosynthesis of ansamycins
1. sedoheptulose-7-phosphate:D-glyceraldehyde-3-phosphate (rxn04443), EC 2.2.1.1
   ribose-5-phosphate + Aminofructose 6-phosphate => Sedoheptulose7-phosphate + Iminoerythrose 4-phosphate  (cytosol)

Biosynthesis of vancomycin group antibiotics
1. rxn04476
   S-Adenosyl-L-methionine + dTDP-3-amino-2,3,6-trideoxy-D-threo-hexopyranos-4-ulose => S-Adenosyl-homocysteine + H+ + dTDP-3-amino-2,3,6-trideoxy-C-methyl-D-erythro-hexopyranos-4-ulose  (cytosol)

Naphthalene degradation
1. alcohol:NAD+ oxidoreductase (rxn04726), EC 1.1.1.1
   NADH + H+ + 1-Naphthaldehyde => NAD + 1-Naphthalenemethanol  (cytosol)
2. alcohol:NAD+ oxidoreductase (rxn04736), EC 1.1.1.1
   NADH + H+ + 2-Naphthaldehyde => NAD + (2-Naphthyl)methanol  (cytosol)

Caprolactam degradation
1. dicarboxylate acyl-coa dehydrogenase (c6:0) (rxn04752), EC 1.3.99.-
   FADH2 + 5-Carboxy-2-pentenoyl-CoA => FAD + Adipyl-CoA  (cytosol)

Metabolism of xenobiotics by cytochrome P450
1. 1,2-Dihydronaphthalene-1,2-diol dehydrogenase (rxn04822), EC 1.3.1.20
   NADP + 1,2-Dihydronaphthalene-1,2-diol => NADPH + H+ + 1,2-Naphthalenediol  (cytosol)

adenosylcobalamin biosynthesis II (aerobic)
1. S-adenosyl-L-methionine:precorrin-1 C-methyltransferase (rxn05006), EC 2.1.1.107
   S-Adenosyl-homocysteine + H+ + Precorrin 2 => S-Adenosyl-L-methionine + Precorrin 1  (cytosol)
2. S-adenosyl-L-methionine:uroporphyrinogen-III C-methyltransferase (rxn05005), EC 2.1.1.107
   S-Adenosyl-homocysteine + H+ + Precorrin 1 => S-Adenosyl-L-methionine + UroporphyrinogenIII  (cytosol)

oxalate degradation II
1. formyl-CoA:oxalate CoA-transferase (rxn05044), EC 2.8.3.16
   Oxalate + Formyl-CoA <=> Formate + Oxalyl-CoA  (cytosol)

long-chain fatty acid activation
1. fatty-acid--CoA ligase (tetradecanoate) (rxn05736), EC 6.2.1.3
   ATP + CoA + H+ + Myristic acid => PPi + AMP + Myristoyl-CoA  (cytosol)

N-Glycan biosynthesis
1. GDPmannose:dolichyl-phosphate O-beta-D-mannosyltransferase (rxn05918), EC 2.4.1.83
   GDP-mannose + Dolichyl phosphate <=> GDP + Dolichyl phosphate D-mannose  (cytosol)

S-adenosyl-L-methionine cycle I
1. S-(5-deoxy-D-ribos-5-yl)-L-homocysteine homocysteine-lyase (rxn05958), EC 4.4.1.21
   S-Ribosylhomocysteine => Homocysteine + 4-5-dihydroxy-2-3-pentanedione  (cytosol)

Ether lipid metabolism
1. Acetyl-CoA:1-alkyl-sn-glycero-3-phosphate 2-O-acetyltransferase (rxn06664), EC 2.3.1.51
   Acyl-CoA + 1-Alkyl-sn-glycero-3-phosphate => CoA + 2-Acyl-1-alkyl-sn-glycero-3-phosphate  (cytosol)

Glycosphingolipid biosynthesis - ganglio series
1. N-Acetyl-D-galactosaminyl-(N-acetylneuraminyl)-D-galactosyl-D- (rxn06737), EC 3.2.1.52
   H2O + GM2 => N-Acetyl-D-chondrosamine + GM3  (cytosol)

Penicillin and cephalosporin biosynthesis
1. Penicillin hydrolase (rxn07099), EC 3.5.2.6
   H2O + Penam => H+ + Penicilloic acid  (cytosol)

UREA CYCLE
1. rxn07456, EC 6.3.5.5
   2 ATP + NH3 + H2CO3 => 2 ADP + Phosphate + H+ + Carbamoylphosphate  (cytosol)

vancomycin resistance I
1. D-Ala-D-Ala dipeptidase (rxn07466), EC 3.4.13.22, 3.4.17.14
   H2O + Ala-Ala <=> 2 D-Alanine  (cytosol)

Biosynthesis of unsaturated fatty acids
1. rxn07573, EC 1.1.1.-
   NADPH + H+ + 3-Oxostearoyl-CoA => NADP + 3-Hydroxystearoyl-CoA  (cytosol)

Lipoic acid metabolism
1. ATP:lipoate adenylyltransferase (rxn07584), EC 2.7.7.63
   ATP + H+ + Lipoate <=> PPi + Lipoyl-AMP  (cytosol)
2. rxn07585, EC 2.7.7.63
   Lipoyl-AMP + Apoprotein => AMP + H+ + Protein N6-(lipoyl)lysine  (cytosol)

Geraniol degradation
1. 3-hydroxy-5-methylhex-4-enoyl-CoA hydro-lyase (rxn07882), EC 4.2.1.17
   H2O + (2E)-5-Methylhexa-2,4-dienoyl-CoA => 3-Hydroxy-5-methylhex-4-enoyl-CoA  (cytosol)

superpathway of cytosolic glycolysis (plants), pyruvate dehydrogenase and TCA cycle
1. 2-Oxogluterate dehydrogenase (rxn08094), EC 1.2.4.2, 1.8.1.4, 2.3.1.61
   NAD + CoA + 2-Oxoglutarate => NADH + CO2 + Succinyl-CoA  (cytosol)

superpathway of fatty acid biosynthesis II (plant)
1. enoyl-[acyl-carrier-protein] reductase (NADH) (n-C16:0) (rxn08392), EC 1.3.1.9
   NADH + H+ + (2E)-Hexadecenoyl-[acp] => NAD + Palmitoyl-ACP  (cytosol)

superpathway of branched chain amino acid biosynthesis
1. ketol-acid reductoisomerase (2-Acetolactate) (rxn08764), EC 1.1.1.86
   NADPH + H+ + 2-Aceto-2-hydroxybutanoate => NADP + 2,3-Dihydroxy-3-methylvalerate  (cytosol)

superpathway of phospholipid biosynthesis I (bacteria)
1. stearoyl-glycerol-3-phosphate O-acyltransferase (rxn10204), EC 2.3.1.15
   Glycerol-3-phosphate + strcoa => CoA + 1-octadecanoyl-sn-glycerol 3-phosphate  (cytosol)

1,5-anhydrofructose degradation
1. 1,5-anhydro-D-mannitol:NADP+ oxidoreductase (rxn11728), EC 1.1.1.292
   NADPH + H+ + 1,5-Anhydro-D-fructose => NADP + 1,5-Anhydro-D-mannitol  (cytosol)

sulfide oxidation III (persulfide dioxygenase)
1. S-sulfanylglutathione:oxygen oxidoreductase (rxn14050), EC 1.13.11.18
   H2O + O2 + S-Sulfanylglutathione => GSH + Sulfite  (cytosol)

Polyketide sugar unit biosynthesis
1. dTDP-4-oxo-2,6-dideoxy-D-glucose:NADP+ 3-oxidoreductase (rxn14275), EC 1.1.1.-
   NADPH + H+ + dTDP-3,4-dioxo-2,6-dideoxy-D-glucose <=> NADP + dTDP-4-oxo-2,6-dideoxy-D-glucose  (cytosol)

ATP biosynthesis
1. ATP synthase (four protons for one ATP) (periplasm) (rxn08173), EC 3.6.3.14, 7.1.2.2
   ADP [cytosol] + Phosphate [cytosol] + 4 H+ [extracellularC] => H2O [cytosol] + ATP [cytosol] + 3 H+ [cytosol]

L-leucine degradation I
1. 4-Methyl-2-oxopentanoate:NAD+ oxidoreductase (rxn01207_1), EC 1.2.1.25
   ADP + Phosphate + Isovaleryl-CoA => ATP + CoA + Isovaleric acid  (cytosol)